# Two-component system - Rickettsia amblyommatis Ac37
KEGG pathway rab02020
Organism: Rickettsia amblyommatis Ac37 (Prokaryotes > Bacteria > Alphaproteobacteria > Rickettsia)
Derived from the reference map by orthology, which does not show that the pathway is active here.
Class: Environmental Information Processing > Signal transduction

Interactions and regulation (reference wiring, genes placed by orthology)
Potassium cation is linked to AL573_03545 [envZ] (relation type not given).
AL573_03545 [envZ] activates AL573_03550 [ompR] by phosphorylation.
Nitrogen is linked to AL573_05690 [ntrY] (relation type not given).
AL573_05690 [ntrY] activates AL573_04455 [ntrX] by phosphorylation.
AL573_02065 [pleC] activates AL573_02130 [pleD] by phosphorylation.
AL573_02130 [pleD] is linked to 3',5'-Cyclic diGMP (relation type not given).

Genes
AL573_03545: ATPase [K07638; EC 2.7.13.3]
AL573_03550: chemotaxis protein CheY [K07659]
AL573_01330: serine peptidase [K04771; EC 3.4.21.107]
AL573_02245: heme A synthase [K02259; EC 1.17.99.9]
AL573_05555: chromosomal replication initiation protein [K02313]
AL573_02100: D-alanyl-D-alanine dipeptidase [K08641; EC 3.4.13.22]
AL573_03925: glutamine synthetase [K01915; EC 6.3.1.2]
AL573_05690: histidine kinase [K13598; EC 2.7.13.3]
AL573_04455: AAA family ATPase [K13599]
AL573_06595: acetyl-CoA acetyltransferase [K00626; EC 2.3.1.9]
AL573_02065: histidine kinase [K07716; EC 2.7.13.3]
AL573_02130: diguanylate cyclase [K02488; EC 2.7.7.65]
AL573_01230: chemotaxis protein CheY [K13584]
AL573_02315: ubiquinol-cytochrome c reductase iron-sulfur subunit [K00411; EC 7.1.1.8]
AL573_02320: cytochrome B [K00412]
AL573_02330: cytochrome C [K00413]
AL573_02220: cysteine desulfurase [K08738]
AL573_01970: cytochrome D ubiquinol oxidase subunit I [K00425; EC 7.1.1.7]
AL573_01975: ubiquinol oxidase subunit II [K00426; EC 7.1.1.7]
AL573_02040: hypothetical protein [K12340]
AL573_02895: UDP-N-acetylglucosamine 2-epimerase [K01791; EC 5.1.3.14]
